Pathway: Folate transport and metabolism - Bombilactobacillus bombi
KEGG pathway lbm04981
Organism: Bombilactobacillus bombi (Prokaryotes > Bacteria > Bacilli > Bombilactobacillus)
Projected from a reference pathway through KEGG orthologs, so not all of it need apply to this organism.
Only part of this genome's gene assignments is listed here.
Class: Organismal Systems > Digestive system

## Genes
DS830_03440: dihydrofolate reductase [K00287; EC 1.5.1.3]
DS830_02015: 5-formyltetrahydrofolate cyclo-ligase [K01934; EC 6.3.3.2]
